A KEGG organism pathway
Organism: Rodentibacter abscessus (Prokaryotes > Bacteria > other Gammaproteobacteria > Rodentibacter)
Projected from a reference pathway through KEGG orthologs, so not all of it need apply to this organism.
Only part of this genome's gene assignments is listed here.

## Reaction sequence 1 (genes listed for only part of it)
Step 1: D-Glyceraldehyde 3-phosphate + Pyruvate <=> 1-Deoxy-D-xylulose 5-phosphate. Pyruvate + D-Glyceraldehyde 3-phosphate <=> 1-Deoxy-D-xylulose 5-phosphate + CO2 (R05636, EC 2.2.1.7). Catalysed by 1-deoxy-D-xylulose-5-phosphate synthase: dxs (THUN1654_06710).
Step 2: 1-Deoxy-D-xylulose 5-phosphate => 2-C-Methyl-D-erythritol 4-phosphate. 2-C-Methyl-D-erythritol 4-phosphate + NADP+ <=> 1-Deoxy-D-xylulose 5-phosphate + NADPH + H+ (R05688, EC 1.1.1.267). Catalysed by 1-deoxy-D-xylulose-5-phosphate reductoisomerase: ispC (THUN1654_18180).
Step 3: 2-C-Methyl-D-erythritol 4-phosphate => 4-(Cytidine 5'-diphospho)-2-C-methyl-D-erythritol. Reaction R05633.
Step 4: 4-(Cytidine 5'-diphospho)-2-C-methyl-D-erythritol => 2-Phospho-4-(cytidine 5'-diphospho)-2-C-methyl-D-erythritol. 4-(Cytidine 5'-diphospho)-2-C-methyl-D-erythritol + ATP <=> 2-Phospho-4-(cytidine 5'-diphospho)-2-C-methyl-D-erythritol + ADP (R05634, EC 2.7.1.148). Catalysed by 4-diphosphocytidyl-2-C-methyl-D-erythritol kinase: ispE (THUN1654_07830).
Step 5: 2-Phospho-4-(cytidine 5'-diphospho)-2-C-methyl-D-erythritol => 2-C-Methyl-D-erythritol 2,4-cyclodiphosphate. 2-Phospho-4-(cytidine 5'-diphospho)-2-C-methyl-D-erythritol <=> 2-C-Methyl-D-erythritol 2,4-cyclodiphosphate + CMP (R05637, EC 4.6.1.12). Catalysed by 2-C-methyl-D-erythritol 2,4-cyclodiphosphate synthase: ispF (THUN1654_16640).
Step 6: 2-C-Methyl-D-erythritol 2,4-cyclodiphosphate => 1-Hydroxy-2-methyl-2-butenyl 4-diphosphate. 2-C-Methyl-D-erythritol 2,4-cyclodiphosphate + 2 Reduced ferredoxin <=> 1-Hydroxy-2-methyl-2-butenyl 4-diphosphate + H2O + 2 Oxidized ferredoxin (R08689, EC 1.17.7.1). Catalysed by (E)-4-hydroxy-3-methylbut-2-enyl-diphosphate synthase: ispG (THUN1654_01980). Alternatively: 1-Hydroxy-2-methyl-2-butenyl 4-diphosphate + H2O + Oxidized flavodoxin <=> 2-C-Methyl-D-erythritol 2,4-cyclodiphosphate + Reduced flavodoxin (R10859, EC 1.17.7.3). Catalysed by (E)-4-hydroxy-3-methylbut-2-enyl-diphosphate synthase: ispG.
Step 7: 1-Hydroxy-2-methyl-2-butenyl 4-diphosphate => Isopentenyl diphosphate. 1-Hydroxy-2-methyl-2-butenyl 4-diphosphate + 2 Reduced ferredoxin + 2 H+ <=> Isopentenyl diphosphate + 2 Oxidized ferredoxin + H2O (R05884, EC 1.17.7.4). Catalysed by 4-hydroxy-3-methylbut-2-en-1-yl diphosphate reductase: ispH (THUN1654_00720).
Step 8: Isopentenyl diphosphate <=> Dimethylallyl diphosphate. Reaction R01123.

## Reaction sequence 2 (genes listed for only part of it)
Step 1: Dimethylallyl diphosphate + Isopentenyl diphosphate => Geranyl diphosphate. Dimethylallyl diphosphate + Isopentenyl diphosphate <=> Diphosphate + Geranyl diphosphate (R01658, EC 2.5.1.1). Catalysed by farnesyl diphosphate synthase: ispA (THUN1654_06700).
Step 2: Geranyl diphosphate + Isopentenyl diphosphate => trans,trans-Farnesyl diphosphate. Geranyl diphosphate + Isopentenyl diphosphate <=> Diphosphate + trans,trans-Farnesyl diphosphate (R02003, EC 2.5.1.10). Catalysed by farnesyl diphosphate synthase: ispA.
Step 3: trans,trans-Farnesyl diphosphate + Isopentenyl diphosphate => Geranylgeranyl diphosphate. Reaction R02061.

## Further reactions
- Acetyl-CoA <=> Acetoacetyl-CoA. 2 Acetyl-CoA <=> CoA + Acetoacetyl-CoA (R00238, EC 2.3.1.9). Catalysed by acetyl-CoA C-acetyltransferase: THUN1654_12860.
- 1-Hydroxy-2-methyl-2-butenyl 4-diphosphate => Dimethylallyl diphosphate. Dimethylallyl diphosphate + 2 Oxidized ferredoxin + H2O <=> 1-Hydroxy-2-methyl-2-butenyl 4-diphosphate + 2 Reduced ferredoxin + 2 H+ (R08210, EC 1.17.7.4). Catalysed by 4-hydroxy-3-methylbut-2-en-1-yl diphosphate reductase: ispH.
- trans,trans-Farnesyl diphosphate => di-trans,poly-cis-Undecaprenyl diphosphate. trans,trans-Farnesyl diphosphate + 8 Isopentenyl diphosphate <=> di-trans,poly-cis-Undecaprenyl diphosphate + 8 Diphosphate (R06447, EC 2.5.1.31). Catalysed by undecaprenyl diphosphate synthase: uppS (THUN1654_18190).
- trans,trans-Farnesyl diphosphate => all-trans-Octaprenyl diphosphate. trans,trans-Farnesyl diphosphate + 5 Isopentenyl diphosphate <=> all-trans-Octaprenyl diphosphate + 5 Diphosphate (R09248, EC 2.5.1.90). Catalysed by octaprenyl-diphosphate synthase: ispB (THUN1654_17320).

This pathway is Terpenoid backbone biosynthesis - Rodentibacter abscessus.
KEGG pathway rabs00900
Class: Metabolism > Metabolism of terpenoids and polyketides
